Pyridoxine 5'-phosphate biosynthesis in Olsenella profusa F0195

Class: Cofactor biosynthesis. Proteins placed by automatic annotation (unreviewed entries).

Sub-pathway: pyridoxine 5'-phosphate from D-erythrose 4-phosphate
Step 3 of 5: phosphoserine transaminase (EC 2.6.1.52). Genes: serC (HMPREF1316_0087, U2TPA2)
  O-phospho-L-serine + 2-oxoglutarate = 3-phosphooxypyruvate + L-glutamate [RHEA:14329]
  4-(phosphooxy)-L-threonine + 2-oxoglutarate = (R)-3-hydroxy-2-oxo-4-phosphooxybutanoate + L-glutamate [RHEA:16573]
